Vitamin B6 metabolism - Pseudarthrobacter sulfonivorans
KEGG pathway psul00750
Organism: Pseudarthrobacter sulfonivorans (Prokaryotes > Bacteria > Actinomycetota > Pseudarthrobacter)
Genes are placed on KEGG's reference pathway by orthology. The organism may not use every step.
Class: Metabolism > Metabolism of cofactors and vitamins

Reactions
* 2-Oxo-3-hydroxy-4-phosphobutanoate <=> O-Phospho-4-hydroxy-L-threonine. O-Phospho-4-hydroxy-L-threonine + 2-Oxoglutarate <=> 2-Oxo-3-hydroxy-4-phosphobutanoate + L-Glutamate (R05085, EC 2.6.1.52). Catalysed by phosphoserine aminotransferase: AU252_06200.
* D-Ribose 5-phosphate + D-Glyceraldehyde 3-phosphate + L-Glutamine => Pyridoxal phosphate. D-Ribose 5-phosphate + D-Glyceraldehyde 3-phosphate + L-Glutamine <=> Pyridoxal phosphate + L-Glutamate + 3 H2O + Orthophosphate (R10089, EC 4.3.3.6). Catalysed by pyridoxal 5'-phosphate synthase pdxS subunit: AU252_20765, AU252_09390; pyridoxal 5'-phosphate synthase pdxT subunit: AU252_20790.
* O-Phospho-4-hydroxy-L-threonine => 4-Hydroxy-L-threonine. O-Phospho-4-hydroxy-L-threonine + H2O <=> 4-Hydroxy-L-threonine + Orthophosphate (R05086, EC 4.2.3.1). Catalysed by threonine synthase: AU252_18655, AU252_09735.
* Pyridoxal => Pyridoxal phosphate. ATP + Pyridoxal <=> ADP + Pyridoxal phosphate (R00174, EC 2.7.1.35). Catalysed by pyridoxine kinase: AU252_07150.
* Pyridoxine => Pyridoxine phosphate. ATP + Pyridoxine <=> ADP + Pyridoxine phosphate (R01909, EC 2.7.1.35). Catalysed by pyridoxine kinase: AU252_07150.
* Pyridoxamine => Pyridoxamine phosphate. ATP + Pyridoxamine <=> ADP + Pyridoxamine phosphate (R02493, EC 2.7.1.35). Catalysed by pyridoxine kinase: AU252_07150.

Modules complete in this genome
* Pyridoxal phosphate biosynthesis, R5P + glyceraldehyde-3P + glutamine => pyridoxal-P (M00916)
